MapMan bin: DNA damage response > homologous recombination repair (HR) > Smc5-Smc6 complex > NSE2-SMC5-SMC6 subcomplex > SUMO-ligase component HYP2/NSE2
Species: Brassica oleracea
Database: MapMan bin assignment (PLAZA 5.0)
Identifier: 14.3.6.1.3
Parent bin: DNA damage response > homologous recombination repair (HR) > Smc5-Smc6 complex > NSE2-SMC5-SMC6 subcomplex

Genes assigned to this bin (1):
- BolC5t33893H
